Oxidative phosphorylation in Metabacillus litoralis

Class: Energy metabolism. Proteins placed by automatic annotation (unreviewed entries).

Member: cytochrome-c oxidase (EC 7.1.1.9). Genes: A6K24_03155 (A0A179SZG4), ctaD (FS935_06825, A0A5C6W2V2)
  4 Fe(II)-[cytochrome c] + O2 + 8 H(+)(in) = 4 Fe(III)-[cytochrome c] + 2 H2O + 4 H(+)(out) [RHEA:11436]
Member: cytochrome-c oxidase (EC 7.1.1.9). Genes: A6K24_01805 (A0A179T7E9), qoxB (FS935_16435, A0A5C6VX07)
  4 Fe(II)-[cytochrome c] + O2 + 8 H(+)(in) = 4 Fe(III)-[cytochrome c] + 2 H2O + 4 H(+)(out) [RHEA:11436]
  2 a quinol + O2 = 2 a quinone + 2 H2O [RHEA:55376]
